Pathway: Ribosome - Labeo rohita (rohu)
KEGG pathway lroh03010
Organism: Labeo rohita (rohu) (Eukaryotes > Animals > Fishes > Cypriniformes)
The steps and any description are KEGG's general ones. This genome's genes are matched to them by orthology.
Class: Genetic Information Processing > Translation

Genes:
* 127157887: small subunit 18S ribosomal RNA [K01979]
* 127160079: large subunit 28S/25S ribosomal RNA [K01982]
* mrpl1 (127165004): large subunit ribosomal protein L1 [K02863]
* mrpl10 (127174182): large subunit ribosomal protein L10 [K02864]
* rpl10a (127169989): large subunit ribosomal protein L10Ae [K02865]
* rpl10 (127154845): large subunit ribosomal protein L10e [K02866]
* mrpl11 (127176069): large subunit ribosomal protein L11 [K02867]
* rpl11 (127181605): large subunit ribosomal protein L11e [K02868]
* rpl12 (127166055): large subunit ribosomal protein L12e [K02870]
* 127179738: large subunit ribosomal protein L13Ae [K02872]
* rpl13 (127168805): large subunit ribosomal protein L13e [K02873]
* mrpl14 (127175325): large subunit ribosomal protein L14 [K02874]
* rpl14 (127182050): large subunit ribosomal protein L14e [K02875]
* mrpl15 (127167695): large subunit ribosomal protein L15 [K02876]
* rpl15 (127182191): large subunit ribosomal protein L15e [K02877]
* mrpl16 (127169538): large subunit ribosomal protein L16 [K02878]
* mrpl17 (127177943): large subunit ribosomal protein L17 [K02879]
* rpl17 (127152772): large subunit ribosomal protein L17e [K02880]
* mrpl18 (127175818): large subunit ribosomal protein L18 [K02881]
* rpl18a (127164571): large subunit ribosomal protein L18Ae [K02882]
* rpl18 (127178895): large subunit ribosomal protein L18e [K02883]
* rpl19 (127162917): large subunit ribosomal protein L19e [K02885]
* 127174383: large subunit ribosomal protein L19e [K02885]
* mrpl2 (127175481): large subunit ribosomal protein L2 [K02886]
* mrpl20 (127157369): large subunit ribosomal protein L20 [K02887]
* mrpl21 (127168420): large subunit ribosomal protein L21 [K02888]
* rpl21 (127155940): large subunit ribosomal protein L21e [K02889]
* mrpl22 (127152656): large subunit ribosomal protein L22 [K02890]
* 127154356: large subunit ribosomal protein L22e [K02891]
* rpl22l1 (127155386): large subunit ribosomal protein L22e [K02891]
* rpl22 (127172824): large subunit ribosomal protein L22e [K02891]
* mrpl23 (127156960): large subunit ribosomal protein L23 [K02892]
* rpl23a (127152392): large subunit ribosomal protein L23Ae [K02893]
* rpl23 (127157942): large subunit ribosomal protein L23e [K02894]
* mrpl24 (127182323): large subunit ribosomal protein L24 [K02895]
* rsl24d1 (127157082): large subunit ribosomal protein L24e [K02896]
* rpl24 (127163281): large subunit ribosomal protein L24e [K02896]
* rpl26 (127176560): large subunit ribosomal protein L26e [K02898]
* mrpl27 (127174243): large subunit ribosomal protein L27 [K02899]
* rpl27a (127161970): large subunit ribosomal protein L27Ae [K02900]
* rpl27 (127163182): large subunit ribosomal protein L27e [K02901]
* mrpl28 (127176814): large subunit ribosomal protein L28 [K02902]
* rpl28 (127152948): large subunit ribosomal protein L28e [K02903]
* rpl29 (127172988): large subunit ribosomal protein L29e [K02905]
* mrpl3 (127181533): large subunit ribosomal protein L3 [K02906]
* mrpl30 (127171207): large subunit ribosomal protein L30 [K02907]
* rpl30 (127182246): large subunit ribosomal protein L30e [K02908]
* rpl31 (127157250): large subunit ribosomal protein L31e [K02910]
* mrpl32 (127178677): large subunit ribosomal protein L32 [K02911]
* rpl32 (127153559): large subunit ribosomal protein L32e [K02912]
* mrpl33 (127179537): large subunit ribosomal protein L33 [K02913]
* mrpl34 (127178308): large subunit ribosomal protein L34 [K02914]
* rpl34 (127168860): large subunit ribosomal protein L34e [K02915]
* mrpl35 (127179954): large subunit ribosomal protein L35 [K02916]
* rpl35a (127181163): large subunit ribosomal protein L35Ae [K02917]
* rpl35 (127152902): large subunit ribosomal protein L35e [K02918]
* rpl36 (127153343): large subunit ribosomal protein L36e [K02920]
* rpl37a (127173561): large subunit ribosomal protein L37Ae [K02921]
* rpl37 (127152974): large subunit ribosomal protein L37e [K02922]
* rpl38 (127174382): large subunit ribosomal protein L38e [K02923]
* rpl39 (127176392): large subunit ribosomal protein L39e [K02924]
* rpl3 (127158860): large subunit ribosomal protein L3e [K02925]
* mrpl4 (127172666): large subunit ribosomal protein L4 [K02926]
* 127156723: ubiquitin-large subunit ribosomal protein L40e [K02927]
* uba52 (127181081): ubiquitin-large subunit ribosomal protein L40e [K02927]
* rpl36a (127165252): large subunit ribosomal protein L44e [K02929]
* rpl4 (127180736): large subunit ribosomal protein L4e [K02930]
* rpl6 (127170176): large subunit ribosomal protein L6e [K02934]
* mrpl12 (127159522): large subunit ribosomal protein L7/L12 [K02935]
* rpl7a (127165125): large subunit ribosomal protein L7Ae [K02936]
* rpl7 (127179223): large subunit ribosomal protein L7e [K02937]
* rpl8 (127170393): large subunit ribosomal protein L8e [K02938]
* mrpl9 (127181448): large subunit ribosomal protein L9 [K02939]
* rpl9 (127174746): large subunit ribosomal protein L9e [K02940]
* rplp0 (127165247): large subunit ribosomal protein LP0 [K02941]
* rplp1 (127181452): large subunit ribosomal protein LP1 [K02942]
* rplp2a (127167159): large subunit ribosomal protein LP2 [K02943]
* rplp2b (127168160): large subunit ribosomal protein LP2 [K02943]
* rps10 (127167444): small subunit ribosomal protein S10e [K02947]
* mrps11 (127168726): small subunit ribosomal protein S11 [K02948]
* rps11 (127162685): small subunit ribosomal protein S11e [K02949]
* mrps12 (127152643): small subunit ribosomal protein S12 [K02950]
* rps12 (127155210): small subunit ribosomal protein S12e [K02951]
* rps13 (127168941): small subunit ribosomal protein S13e [K02953]
* mrps14 (127178114): small subunit ribosomal protein S14 [K02954]
* rps14 (127152975): small subunit ribosomal protein S14e [K02955]
* mrps15 (127178429): small subunit ribosomal protein S15 [K02956]
* rps15a (127163345): small subunit ribosomal protein S15Ae [K02957]
* rps15 (127173541): small subunit ribosomal protein S15e [K02958]
* mrps16 (127160568): small subunit ribosomal protein S16 [K02959]
* rps16 (127163971): small subunit ribosomal protein S16e [K02960]
* mrps17 (127152686): small subunit ribosomal protein S17 [K02961]
* zgc:114188 (127156897): small subunit ribosomal protein S17e [K02962]
* rps17 (127168054): small subunit ribosomal protein S17e [K02962]
* mrps18c (127152562): small subunit ribosomal protein S18 [K02963]
* mrps18a (127164618): small subunit ribosomal protein S18 [K02963]
* rps18 (127161490): small subunit ribosomal protein S18e [K02964]
* rps19 (127178120): small subunit ribosomal protein S19e [K02966]
* mrps2 (127152509): small subunit ribosomal protein S2 [K02967]
* rps20 (127169017): small subunit ribosomal protein S20e [K02969]
* mrps21 (127181405): small subunit ribosomal protein S21 [K02970]
* rps21 (127154303): small subunit ribosomal protein S21e [K02971]
* rps23 (127172669): small subunit ribosomal protein S23e [K02973]
* rps24 (127175513): small subunit ribosomal protein S24e [K02974]
* rps26 (127154313): small subunit ribosomal protein S26e [K02976]
* rps26l (127166311): small subunit ribosomal protein S26e [K02976]
* rps27a (127166387): ubiquitin-40S ribosomal protein S27a [K02977]
* 127174776: ubiquitin-40S ribosomal protein S27a [K02977]
* rps27l (127156468): small subunit ribosomal protein S27e [K02978]
* rps27.2 (127178697): small subunit ribosomal protein S27e [K02978]
* rps27.1 (127181988): small subunit ribosomal protein S27e [K02978]
* rps28 (127178909): small subunit ribosomal protein S28e [K02979]
* rps29 (127182480): small subunit ribosomal protein S29e [K02980]
* rps2 (127157331): small subunit ribosomal protein S2e [K02981]
* faua (127151865): small subunit ribosomal protein S30e [K02983]
* faub (127171825): small subunit ribosomal protein S30e [K02983]
* rps3a (127170426): small subunit ribosomal protein S3Ae [K02984]
* rps3 (127181023): small subunit ribosomal protein S3e [K02985]
* rps4x (127168588): small subunit ribosomal protein S4e [K02987]
* mrps5 (127179863): small subunit ribosomal protein S5 [K02988]
* rps5 (127176963): small subunit ribosomal protein S5e [K02989]
* mrps6 (127174769): small subunit ribosomal protein S6 [K02990]
* rps6 (127167337): small subunit ribosomal protein S6e [K02991]
* rps7 (127182964): small subunit ribosomal protein S7e [K02993]
* rps8b (127169542): small subunit ribosomal protein S8e [K02995]
* 127180297: small subunit ribosomal protein S8e [K02995]
* mrps9 (127167371): small subunit ribosomal protein S9 [K02996]
* rps9 (127178083): small subunit ribosomal protein S9e [K02997]
* rpsa (127166737): small subunit ribosomal protein SAe [K02998]
* 127152234: guanine nucleotide-binding protein subunit beta-2-like 1 [K14753]
* rack1 (127176092): guanine nucleotide-binding protein subunit beta-2-like 1 [K14753]
* mrpl58 (127173757): peptidyl-tRNA hydrolase ICT1 (large subunit ribosomal protein L58) [K15033; EC 3.1.1.29]
* aurkaip1 (127154500): aurora kinase A-interacting protein (small subunit ribosomal protein S38) [K16830]
* mrps22 (127176769): small subunit ribosomal protein S22 [K17401]
* mrps23 (127176795): small subunit ribosomal protein S23 [K17402]
* mrps24 (127172213): small subunit ribosomal protein S24 [K17403]
* mrps25 (127169751): small subunit ribosomal protein S25 [K17404]
* mrps26 (127175607): small subunit ribosomal protein S26 [K17405]
* mrps27 (127170332): small subunit ribosomal protein S27 [K17406]
* mrps28 (127153353): small subunit ribosomal protein S28 [K17407]
* dap3 (127177899): small subunit ribosomal protein S29 [K17408]
* mrps30 (127166009): small subunit ribosomal protein S30 [K17409]
* mrps31 (127164708): small subunit ribosomal protein S31 [K17410]
* mrps33 (127163676): small subunit ribosomal protein S33 [K17411]
* mrps34 (127163579): small subunit ribosomal protein S34 [K17412]
* mrps35 (127157153): small subunit ribosomal protein S35 [K17413]
* kgd4 (127169794): small subunit ribosomal protein S36 [K17414]
* mrpl37 (127175453): large subunit ribosomal protein L37 [K17418]
* mrpl38 (127174437): large subunit ribosomal protein L38 [K17419]
* mrpl39 (127158493): large subunit ribosomal protein L39 [K17420]
* mrpl41 (127165947): large subunit ribosomal protein L41 [K17422]
* mrpl42 (127164297): large subunit ribosomal protein L42 [K17423]
* mrpl43 (127174443): large subunit ribosomal protein L43 [K17424]
* mrpl44 (127176736): large subunit ribosomal protein L44 [K17425; EC 3.1.26.-]
* mrpl46 (127168725): large subunit ribosomal protein L46 [K17427]
* mrpl47 (127166979): large subunit ribosomal protein L47 [K17428]
* mrpl48 (127172015): large subunit ribosomal protein L48 [K17429]
* mrpl49 (127171822): large subunit ribosomal protein L49 [K17430]
* mrpl51 (127178027): large subunit ribosomal protein L51 [K17432]
* mrpl52 (127167739): large subunit ribosomal protein L52 [K17433]
* mrpl54 (127153713): large subunit ribosomal protein L54 [K17435]
* mrpl55 (127170327): large subunit ribosomal protein L55 [K17436]
* ptcd3 (127161721): pentatricopeptide repeat domain-containing protein 3 (small subunit ribosomal protein S39) [K17659]
